A KEGG organism pathway
Organism: Xanthomonas sp. SS (Prokaryotes > Bacteria > other Gammaproteobacteria > Xanthomonas)
Genes are placed on KEGG's reference pathway by orthology. The organism may not use every step.

## Reaction sequence 1
1. Phosphoenolpyruvate + CO2 => Oxaloacetate. Orthophosphate + Oxaloacetate <=> H2O + Phosphoenolpyruvate + CO2 (R00345, EC 4.1.1.31). Catalysed by phosphoenolpyruvate carboxylase: HEP74_00729.
2. Oxaloacetate => (S)-Malate. (S)-Malate + NAD+ <=> Oxaloacetate + NADH + H+ (R00342, EC 1.1.1.37). Catalysed by malate dehydrogenase: mdh (HEP74_03164).

## Reaction sequence 2 (genes listed for only part of it)
1. CO2 + D-Ribulose 1,5-bisphosphate => 3-Phospho-D-glycerate. Reaction R00024. No gene is listed for this step.
2. 3-Phospho-D-glycerate => 3-Phospho-D-glyceroyl phosphate. ATP + 3-Phospho-D-glycerate <=> ADP + 3-Phospho-D-glyceroyl phosphate (R01512, EC 2.7.2.3). Catalysed by phosphoglycerate kinase: HEP74_00964.
3. 3-Phospho-D-glyceroyl phosphate => D-Glyceraldehyde 3-phosphate. D-Glyceraldehyde 3-phosphate + Orthophosphate + NAD+ <=> 3-Phospho-D-glyceroyl phosphate + NADH + H+ (R01061, EC 1.2.1.12). Catalysed by glyceraldehyde 3-phosphate dehydrogenase (phosphorylating): gapA (HEP74_00954).
4. D-Glyceraldehyde 3-phosphate <=> Glycerone phosphate (R01015, EC 5.3.1.1). Catalysed by triosephosphate isomerase (TIM): HEP74_02629.
5. D-Glyceraldehyde 3-phosphate + Glycerone phosphate => D-Fructose 1,6-bisphosphate. D-Fructose 1,6-bisphosphate <=> Glycerone phosphate + D-Glyceraldehyde 3-phosphate (R01068, EC 4.1.2.13). Catalysed by fructose-bisphosphate aldolase, class I: HEP74_00967.
6. D-Fructose 1,6-bisphosphate => D-Fructose 6-phosphate. D-Fructose 1,6-bisphosphate + H2O <=> D-Fructose 6-phosphate + Orthophosphate (R00762, EC 3.1.3.11). Catalysed by fructose-1,6-bisphosphatase I: cbbFC (HEP74_00023).
7. D-Fructose 6-phosphate + D-Glyceraldehyde 3-phosphate <=> D-Erythrose 4-phosphate + D-Xylulose 5-phosphate (R01067, EC 2.2.1.1). Catalysed by transketolase: tktA (HEP74_00923).
8. D-Erythrose 4-phosphate + Glycerone phosphate => Sedoheptulose 1,7-bisphosphate. Sedoheptulose 1,7-bisphosphate <=> Glycerone phosphate + D-Erythrose 4-phosphate (R01829, EC 4.1.2.13). Catalysed by fructose-bisphosphate aldolase, class I: HEP74_00967.
9. From the product of step 7: D-Erythrose 4-phosphate + D-Fructose 6-phosphate => Sedoheptulose 7-phosphate + D-Glyceraldehyde 3-phosphate. Sedoheptulose 7-phosphate + D-Glyceraldehyde 3-phosphate <=> D-Erythrose 4-phosphate + D-Fructose 6-phosphate (R08575, EC 2.2.1.2). Catalysed by transaldolase: HEP74_03265.
10. From the product of step 8: Sedoheptulose 1,7-bisphosphate => Sedoheptulose 7-phosphate. Reaction R01845. No gene is listed for this step.
11. Sedoheptulose 7-phosphate + D-Glyceraldehyde 3-phosphate <=> D-Ribose 5-phosphate + D-Xylulose 5-phosphate (R01641, EC 2.2.1.1). Catalysed by transketolase: tktA.
12. D-Ribose 5-phosphate <=> D-Ribulose 5-phosphate (R01056, EC 5.3.1.6). Catalysed by ribose 5-phosphate isomerase A: rpiA (HEP74_00874); ribose 5-phosphate isomerase B: HEP74_00084.
13. From the product of step 11: D-Xylulose 5-phosphate => D-Ribulose 5-phosphate. D-Ribulose 5-phosphate <=> D-Xylulose 5-phosphate (R01529, EC 5.1.3.1). Catalysed by ribulose-phosphate 3-epimerase: HEP74_03836.
14. D-Ribulose 5-phosphate => D-Ribulose 1,5-bisphosphate. Reaction R01523. No gene is listed for this step.

## Further reactions
* (S)-Malate <=> Pyruvate + CO2. (S)-Malate + NADP+ <=> Pyruvate + CO2 + NADPH + H+ (R00216, EC 1.1.1.40). Catalysed by malate dehydrogenase (oxaloacetate-decarboxylating)(NADP+): maeB (HEP74_00809).

Name of this pathway: Carbon fixation in photosynthetic organisms - Xanthomonas sp. SS
KEGG pathway xas00710
Class: Metabolism > Energy metabolism

## Modules complete in this genome
* CAM (Crassulacean acid metabolism), dark (M00168)
